Oxidative phosphorylation in Xylanibacillus composti

Class: Energy metabolism. Proteins placed by automatic annotation (unreviewed entries).

Member: cytochrome-c oxidase (EC 7.1.1.9). Genes: XYCOK13_06780 (A0A8J4H2Q1)
  4 Fe(II)-[cytochrome c] + O2 + 8 H(+)(in) = 4 Fe(III)-[cytochrome c] + 2 H2O + 4 H(+)(out) [RHEA:11436]
Member: cytochrome-c oxidase (EC 7.1.1.9). Genes: qoxB (XYCOK13_03620, A0A8J4H2I4)
  4 Fe(II)-[cytochrome c] + O2 + 8 H(+)(in) = 4 Fe(III)-[cytochrome c] + 2 H2O + 4 H(+)(out) [RHEA:11436]
  2 a quinol + O2 = 2 a quinone + 2 H2O [RHEA:55376]
